Organism: Pedococcus dokdonensis. Proteins placed by automatic annotation (unreviewed entries).

Member: phosphoenolpyruvate carboxykinase (GTP) (EC 4.1.1.32). Genes: pckG (SAMN04489867_3110, A0A1H0U3S0)
  oxaloacetate + GTP = phosphoenolpyruvate + GDP + CO2 [RHEA:10388]
Member: fructose-bisphosphatase (EC 3.1.3.11). Genes: SAMN04489867_0054 (A0A1H0KMQ2)
  beta-D-fructose 1,6-bisphosphate + H2O = beta-D-fructose 6-phosphate + phosphate [RHEA:11064]
Member: pyruvate, water dikinase (EC 2.7.9.2). Genes: SAMN04489867_3268 (A0A1H0UEJ7)
  pyruvate + ATP + H2O = phosphoenolpyruvate + AMP + phosphate + 2 H(+) [RHEA:11364]
Member: triose-phosphate isomerase (EC 5.3.1.1). Genes: tpiA (SAMN04489867_1151, A0A1H0P5M6)
  D-glyceraldehyde 3-phosphate = dihydroxyacetone phosphate [RHEA:18585]

Pathway: gluconeogenesis (carbohydrate biosynthesis) in Pedococcus dokdonensis.
